Pathway: Thiamine metabolism - Advenella kashmirensis
KEGG pathway aka00730
Organism: Advenella kashmirensis (Prokaryotes > Bacteria > Betaproteobacteria > Advenella)
Genes are placed on KEGG's reference pathway by orthology. The organism may not use every step.
Class: Metabolism > Metabolism of cofactors and vitamins

## Thiamine biosynthesis, prokaryotes, AIR (+ DXP/glycine) => TMP/TPP (module M00895, partly present)
Step 1: Sulfur-carrier protein => Adenylyl-[sulfur-carrier protein]. Reaction R07459. No gene is listed for this step.
Step 2: Adenylyl-[sulfur-carrier protein] => Thiocarboxy-[sulfur-carrier protein]. Reaction R07461. No gene is listed for this step.
Step 3: New starting compound: Glycine => Iminoglycine. Glycine + Oxygen <=> Iminoglycine + Hydrogen peroxide (R07463, EC 1.4.3.19). Catalysed by glycine oxidase: TKWG_18405.
Step 4: 1-Deoxy-D-xylulose 5-phosphate + Iminoglycine + Thiocarboxy-[sulfur-carrier protein] => 2-[(2R,5Z)-2-Carboxy-4-methylthiazol-5(2H)-ylidene]ethyl phosphate. 1-Deoxy-D-xylulose 5-phosphate + Iminoglycine + Thiocarboxy-[sulfur-carrier protein] <=> 2-[(2R,5Z)-2-Carboxy-4-methylthiazol-5(2H)-ylidene]ethyl phosphate + Sulfur-carrier protein + 2 H2O (R10247, EC 2.8.1.10). Catalysed by thiazole synthase: thiG (TKWG_18415).
Step 5: 2-[(2R,5Z)-2-Carboxy-4-methylthiazol-5(2H)-ylidene]ethyl phosphate => 2-(2-Carboxy-4-methylthiazol-5-yl)ethyl phosphate. Reaction R09977. No gene is listed for this step.
Step 6: New starting compound: Aminoimidazole ribotide => 4-Amino-2-methyl-5-(phosphooxymethyl)pyrimidine. Aminoimidazole ribotide + S-Adenosyl-L-methionine <=> 4-Amino-2-methyl-5-(phosphooxymethyl)pyrimidine + 5'-Deoxyadenosine + L-Methionine + Formate + CO (R03472, EC 4.1.99.17). Catalysed by phosphomethylpyrimidine synthase: TKWG_06075.
Step 7: 4-Amino-2-methyl-5-(phosphooxymethyl)pyrimidine => 4-Amino-5-hydroxymethyl-2-methylpyrimidine diphosphate. ATP + 4-Amino-2-methyl-5-(phosphooxymethyl)pyrimidine <=> ADP + 4-Amino-5-hydroxymethyl-2-methylpyrimidine diphosphate (R04509, EC 2.7.4.7). Catalysed by hydroxymethylpyrimidine/phosphomethylpyrimidine kinase: TKWG_06180, TKWG_03755.
Step 8: 4-Amino-5-hydroxymethyl-2-methylpyrimidine diphosphate + 2-(2-Carboxy-4-methylthiazol-5-yl)ethyl phosphate => Thiamin monophosphate. 4-Amino-5-hydroxymethyl-2-methylpyrimidine diphosphate + 2-(2-Carboxy-4-methylthiazol-5-yl)ethyl phosphate <=> Thiamin monophosphate + Diphosphate + CO2 (R10712, EC 2.5.1.3). Catalysed by thiamine-phosphate pyrophosphorylase: thiE (TKWG_06175).
Step 9: Thiamin monophosphate => Thiamin diphosphate. ATP + Thiamin monophosphate <=> ADP + Thiamin diphosphate (R00617, EC 2.7.4.16). Catalysed by thiamine-monophosphate kinase: TKWG_20145.

## Thiamine salvage pathway, HMP/HET => TMP (module M00899, partly present)
Step 1: 5-(2-Hydroxyethyl)-4-methylthiazole => 4-Methyl-5-(2-phosphooxyethyl)thiazole. Reaction R04448. No gene is listed for this step.
Step 2: New starting compound: 4-Amino-5-hydroxymethyl-2-methylpyrimidine => 4-Amino-2-methyl-5-(phosphooxymethyl)pyrimidine. ATP + 4-Amino-5-hydroxymethyl-2-methylpyrimidine <=> ADP + 4-Amino-2-methyl-5-(phosphooxymethyl)pyrimidine (R03471, EC 2.7.1.49). Catalysed by hydroxymethylpyrimidine/phosphomethylpyrimidine kinase: TKWG_06180, TKWG_03755.
Step 3: 4-Amino-2-methyl-5-(phosphooxymethyl)pyrimidine => 4-Amino-5-hydroxymethyl-2-methylpyrimidine diphosphate. Reaction R04509 (TKWG_06180, TKWG_03755), as in step 7 of module M00895.
Step 4: 4-Amino-5-hydroxymethyl-2-methylpyrimidine diphosphate + 4-Methyl-5-(2-phosphooxyethyl)thiazole => Thiamin monophosphate. 4-Amino-5-hydroxymethyl-2-methylpyrimidine diphosphate + 4-Methyl-5-(2-phosphooxyethyl)thiazole <=> Diphosphate + Thiamin monophosphate (R03223, EC 2.5.1.3). Catalysed by thiamine-phosphate pyrophosphorylase: thiE.

## Further reactions
* Thiamin monophosphate => Thiamine. Thiamin monophosphate + H2O <=> Thiamine + Orthophosphate (R02135, EC 3.1.3.100). Catalysed by ribosome biogenesis GTPase / thiamine phosphate phosphatase: TKWG_14605.
* Thiamin diphosphate => Thiamin monophosphate. Thiamin diphosphate + H2O <=> Thiamin monophosphate + Orthophosphate (R00615, EC 3.6.1.-). Catalysed by ribosome biogenesis GTPase / thiamine phosphate phosphatase: TKWG_14605.
* Thiamin diphosphate => Thiamin triphosphate. Thiamin diphosphate + ADP <=> Thiamin triphosphate + AMP (R11319, EC 2.7.4.3). Catalysed by adenylate kinase: adk (TKWG_15050).
* [Enzyme]-cysteine + L-Cysteine => [Enzyme]-S-sulfanylcysteine. [Enzyme]-cysteine + L-Cysteine <=> [Enzyme]-S-sulfanylcysteine + L-Alanine (R07460, EC 2.8.1.7). Catalysed by cysteine desulfurase: TKWG_11010.
